MapMan bin: Photosynthesis > calvin cycle > ribulose-1,5-bisphosphat carboxylase/oxygenase (RuBisCo) activity > RuBisCo assembly > assembly factor (RbcX)
Species: Glycine max
Database: MapMan bin assignment (PLAZA 5.0)
Identifier: 1.2.1.2.4
Parent bin: Photosynthesis > calvin cycle > ribulose-1,5-bisphosphat carboxylase/oxygenase (RuBisCo) activity > RuBisCo assembly

Genes assigned to this bin (5):
- LOC100786585 (uncharacterized LOC100786585)
- LOC100526846 (RbcX-like protein)
- LOC100803175 (uncharacterized LOC100803175)
- LOC100820127 (chaperonin-like RbcX protein)
- LOC100526969 (RbcX domain-containing protein)
